# Amino sugar and nucleotide sugar metabolism - Microcystis protocystis
KEGG pathway mprc00520
Organism: Microcystis protocystis (Prokaryotes > Bacteria > Cyanobacteriota > Microcystis)
Derived from the reference map by orthology, which does not show that the pathway is active here.
Only part of this genome's gene assignments is listed here.
Class: Metabolism > Glycan biosynthesis and metabolism

UDP-MurNAc biosynthesis, Fru-6P => UDP-MurNAc (module M00995, complete in this genome)
(1) D-Fructose 6-phosphate => D-Glucosamine 6-phosphate. L-Glutamine + D-Fructose 6-phosphate <=> L-Glutamate + D-Glucosamine 6-phosphate (R00768, EC 2.6.1.16). Catalysed by glutamine---fructose-6-phosphate transaminase (isomerizing): glmS (ACQY1X_06375).
(2) D-Glucosamine 6-phosphate <=> alpha-D-Glucosamine 1-phosphate. Reaction R02060.
(3) alpha-D-Glucosamine 1-phosphate => N-Acetyl-alpha-D-glucosamine 1-phosphate. Acetyl-CoA + alpha-D-Glucosamine 1-phosphate <=> CoA + N-Acetyl-alpha-D-glucosamine 1-phosphate (R05332, EC 2.3.1.157). Catalysed by bifunctional UDP-N-acetylglucosamine pyrophosphorylase / glucosamine-1-phosphate N-acetyltransferase: glmU (ACQY1X_05390).
(4) N-Acetyl-alpha-D-glucosamine 1-phosphate => UDP-N-acetyl-alpha-D-glucosamine. UTP + N-Acetyl-alpha-D-glucosamine 1-phosphate <=> Diphosphate + UDP-N-acetyl-alpha-D-glucosamine (R00416, EC 2.7.7.23). Catalysed by bifunctional UDP-N-acetylglucosamine pyrophosphorylase / glucosamine-1-phosphate N-acetyltransferase: glmU.
(5) UDP-N-acetyl-alpha-D-glucosamine => UDP-N-acetyl-3-(1-carboxyvinyl)-D-glucosamine. Phosphoenolpyruvate + UDP-N-acetyl-alpha-D-glucosamine <=> UDP-N-acetyl-3-(1-carboxyvinyl)-D-glucosamine + Orthophosphate (R00660, EC 2.5.1.7). Catalysed by UDP-N-acetylglucosamine 1-carboxyvinyltransferase: murA (ACQY1X_18865).
(6) UDP-N-acetyl-3-(1-carboxyvinyl)-D-glucosamine => UDP-N-acetylmuramate. Reaction R03191 or R03192.

Further reactions
- UDP-glucose <=> UDP-alpha-D-galactose (R00291, EC 5.1.3.2). Catalysed by UDP-glucose 4-epimerase: galE (ACQY1X_09505).
- UDP-N-acetyl-alpha-D-glucosamine <=> UDP-N-acetyl-D-mannosamine (R00420, EC 5.1.3.14). Catalysed by UDP-N-acetylglucosamine 2-epimerase (non-hydrolysing): wecB (ACQY1X_22655).
- N-Acetyl-D-glucosamine 6-phosphate => D-Glucosamine 6-phosphate. N-Acetyl-D-glucosamine 6-phosphate + H2O <=> D-Glucosamine 6-phosphate + Acetate (R02059, EC 3.5.1.25). Catalysed by N-acetylglucosamine-6-phosphate deacetylase: nagA (ACQY1X_12185).
- N-Acetylmuramic acid 6-phosphate <=> N-Acetyl-D-glucosamine 6-phosphate. (R)-Lactate + N-Acetyl-D-glucosamine 6-phosphate <=> N-Acetylmuramic acid 6-phosphate + H2O (R08555, EC 4.2.1.126). Catalysed by N-acetylmuramic acid 6-phosphate etherase: murQ (ACQY1X_19590).
- D-Fructose => D-Fructose 6-phosphate. ATP + D-Fructose <=> ADP + D-Fructose 6-phosphate (R00760, EC 2.7.1.4). Catalysed by fructokinase: ACQY1X_14555.

Modules complete in this genome
- UDP-GlcNAc biosynthesis, prokaryotes, Fru-6P => UDP-GlcNAc (M00909)
- UDP-MurNAc biosynthesis, Fru-6P => UDP-MurNAc (M00995)
